Pathway: O-Antigen repeat unit biosynthesis - Streptomyces huasconensis
KEGG pathway shk00542
Organism: Streptomyces huasconensis (Prokaryotes > Bacteria > Actinomycetota > Streptomyces)
Genes are placed on KEGG's reference pathway by orthology. The organism may not use every step.
Class: Metabolism > Glycan biosynthesis and metabolism

## Genes
* J2N69_25440: undecaprenyl/decaprenyl-phosphate alpha-N-acetylglucosaminyl 1-phosphate transferase [K02851; EC 2.7.8.33, 2.7.8.35]
